MapMan bin: Protein translocation > chloroplast > inner envelope TIC translocation system > co-chaperone (Tic40)
Species: Gossypium hirsutum
Database: MapMan bin assignment (PLAZA 5.0)
Identifier: 23.1.3.3
Parent bin: Protein translocation > chloroplast > inner envelope TIC translocation system

Genes assigned to this bin (3):
- Gohir.A07G077900
- Gohir.A07G173560
- Gohir.D07G082700
